# Protein modification > acetylation > NatA/NatE N-terminal acetylase complexes > NatA catalytic component NAA10

Organism: Glycine max
Source: MapMan bin assignment (MapMan store resource 533)

Genes assigned to this bin (2):
- glyma.u017600
- LOC100810038 (N-terminal acetyltransferase A complex catalytic subunit NAA10)

Identifier: 18.2.1.1
Parent bin: Protein modification > acetylation > NatA/NatE N-terminal acetylase complexes
